Organism: Paramylibacter kogurei. Proteins placed by automatic annotation (unreviewed entries).

Sub-pathway: dUMP from dCTP (dUTP route)
Step 2 of 2: dUTP diphosphatase (EC 3.6.1.23). Genes: dut (BFP76_01485, A0A2G5K5G8)
  dUTP + H2O = dUMP + diphosphate + H(+) [RHEA:10248]

Pathway: dUMP biosynthesis (pyrimidine metabolism) in Paramylibacter kogurei.
